Organism: Candidatus Viadribacter manganicus A272, genome GCF_001679665.1 (Alphaproteobacteria); 6 of 8 orthologous groups of one pathway present.

- UbiE, Ubiquinone/menaquinone biosynthesis C-methylase UbiE/MenG (COG2226): ATE48_RS04420 (WP_066768190.1, 271 aa), ATE48_RS05345 (WP_228126800.1, 207 aa), ATE48_RS05390 (WP_066768608.1, 249 aa), ATE48_RS05440 (WP_228126802.1, 307 aa), ATE48_RS06700 (WP_066769264.1, 239 aa), ATE48_RS08495 (WP_066770119.1, 210 aa), ATE48_RS11010 (WP_066771450.1, 255 aa), ATE48_RS11375 (WP_066771608.1, 250 aa), ATE48_RS12195 (WP_083197319.1, 220 aa), ATE48_RS14235 (WP_066772581.1, 240 aa), ATE48_RS15245 (WP_066772955.1, 281 aa), ATE48_RS16620 (WP_066773502.1, 351 aa), ATE48_RS19180 (WP_066774402.1, 294 aa)
- CypX, Cytochrome P450 (COG2124; EC 1.14.14.46): ATE48_RS06390 (WP_066769088.1, 413 aa), ATE48_RS11065 (WP_083197528.1, 423 aa), ATE48_RS15740 (WP_066773109.1, 424 aa), ATE48_RS18690 (WP_228126709.1, 353 aa)
  a C2-C8-saturated long-chain fatty acyl-[ACP] + 2 reduced [flavodoxin] + 3 O2 = 6-carboxyhexanoyl-[ACP] + a fatty aldehyde + 2 oxidized [flavodoxin] + 3 H2O + 3 H(+)
- BioF, 7-keto-8-aminopelargonate synthetase (COG0156; EC 2.3.1.47): ATE48_RS01175 (WP_066767038.1, 407 aa), ATE48_RS17710 (WP_066773879.1, 394 aa)
  6-carboxyhexanoyl-[ACP] + L-alanine + H(+) = (8S)-8-amino-7-oxononanoate + holo-[ACP] + CO2
- BioA, Adenosylmethionine-8-amino-7-oxononanoate aminotransferase (COG0161; EC 2.6.1.62): ATE48_RS09355 (WP_066774779.1, 465 aa), ATE48_RS09415 (WP_066770576.1, 440 aa), ATE48_RS12680 (WP_066775027.1, 446 aa)
  (8S)-8-amino-7-oxononanoate + S-adenosyl-L-methionine = S-adenosyl-4-methylsulfanyl-2-oxobutanoate + (7R,8S)-7,8-diammoniononanoate
- BioB, Biotin synthase (COG0502; EC 2.8.1.6): ATE48_RS18420 (WP_066774141.1, 316 aa)
  (4R,5S)-dethiobiotin + (sulfur carrier)-SH + 2 reduced [2Fe-2S]-[ferredoxin] + 2 S-adenosyl-L-methionine = (sulfur carrier)-H + biotin + 2 5'-deoxyadenosine + 2 L-methionine + 2 oxidized [2Fe-2S]-[ferredoxin]
- BirA2, Biotin-protein ligase (COG0340; EC 6.3.4.15): ATE48_RS00835 (WP_066766865.1, 249 aa)
  biotin + L-lysyl-[protein] + ATP = N(6)-biotinyl-L-lysyl-[protein] + AMP + diphosphate + H(+)
Not found in this genome: BioW (COG1424), BioD (COG0132)

Pathway or system: Biotin biosynthesis.
